A KEGG organism pathway
Organism: Antarcticirhabdus aurantiaca (Prokaryotes > Bacteria > Alphaproteobacteria > Antarcticirhabdus)
Projected from a reference pathway through KEGG orthologs, so not all of it need apply to this organism.

[Reaction sequence 1]
Step 1: Acetyl-[acyl-carrier protein] + Malonyl-[acyl-carrier protein] => Acetoacetyl-[acp]. Acetyl-[acyl-carrier protein] + Malonyl-[acyl-carrier protein] <=> Acetoacetyl-[acp] + CO2 + Acyl-carrier protein (R04355, EC 2.3.1.179, 2.3.1.41). Catalysed by 3-oxoacyl-[acyl-carrier-protein] synthase I: fabB (OXU80_06835); 3-oxoacyl-[acyl-carrier-protein] synthase II: fabF (OXU80_09575), OXU80_10425, OXU80_10430, fabF (OXU80_23650).
Step 2: Acetoacetyl-[acp] <=> (3R)-3-Hydroxybutanoyl-[acyl-carrier protein]. (3R)-3-Hydroxybutanoyl-[acyl-carrier protein] + NADP+ <=> Acetoacetyl-[acp] + NADPH + H+ (R04533, EC 1.1.1.100). Catalysed by 3-oxoacyl-[acyl-carrier protein] reductase: OXU80_05200, OXU80_05580, fabG (OXU80_09565), fabG (OXU80_10690), OXU80_10715, OXU80_25750.
Step 3: (3R)-3-Hydroxybutanoyl-[acyl-carrier protein] <=> But-2-enoyl-[acyl-carrier protein]. (3R)-3-Hydroxybutanoyl-[acyl-carrier protein] <=> But-2-enoyl-[acyl-carrier protein] + H2O (R04428, EC 4.2.1.59). Catalysed by 3-hydroxyacyl-[acyl-carrier protein] dehydratase / trans-2-decenoyl-[acyl-carrier protein] isomerase: fabA (OXU80_06830); 3-hydroxyacyl-[acyl-carrier-protein] dehydratase: fabZ (OXU80_12025).
Step 4: But-2-enoyl-[acyl-carrier protein] <=> Butyryl-[acp]. Butyryl-[acp] + NAD+ <=> But-2-enoyl-[acyl-carrier protein] + NADH + H+ (R04429, EC 1.3.1.9). Catalysed by enoyl-[acyl-carrier protein] reductase I: fabI (OXU80_06840), fabI (OXU80_20995). Alternatively: Butyryl-[acp] + NADP+ <=> But-2-enoyl-[acyl-carrier protein] + NADPH + H+ (R04430, EC 1.3.1.10). Catalysed by enoyl-[acyl-carrier protein] reductase I: fabI.
Step 5: Butyryl-[acp] + Malonyl-[acyl-carrier protein] => 3-Oxohexanoyl-[acp]. Butyryl-[acp] + Malonyl-[acyl-carrier protein] <=> 3-Oxohexanoyl-[acp] + CO2 + Acyl-carrier protein (R04952, EC 2.3.1.179, 2.3.1.41). Catalysed by 3-oxoacyl-[acyl-carrier-protein] synthase I: fabB; 3-oxoacyl-[acyl-carrier-protein] synthase II: fabF, OXU80_10425, OXU80_10430.
Step 6: 3-Oxohexanoyl-[acp] <=> (3R)-3-Hydroxyhexanoyl-[acyl-carrier protein]. (3R)-3-Hydroxyhexanoyl-[acyl-carrier protein] + NADP+ <=> 3-Oxohexanoyl-[acp] + NADPH + H+ (R04953, EC 1.1.1.100). Catalysed by 3-oxoacyl-[acyl-carrier protein] reductase: OXU80_05200, OXU80_05580, fabG, OXU80_10715, OXU80_25750.
Step 7: (3R)-3-Hydroxyhexanoyl-[acyl-carrier protein] <=> trans-Hex-2-enoyl-[acp]. (3R)-3-Hydroxyhexanoyl-[acyl-carrier protein] <=> trans-Hex-2-enoyl-[acp] + H2O (R04954, EC 4.2.1.59). Catalysed by 3-hydroxyacyl-[acyl-carrier protein] dehydratase / trans-2-decenoyl-[acyl-carrier protein] isomerase: fabA; 3-hydroxyacyl-[acyl-carrier-protein] dehydratase: fabZ.
Step 8: trans-Hex-2-enoyl-[acp] <=> Hexanoyl-[acp]. Hexanoyl-[acp] + NAD+ <=> trans-Hex-2-enoyl-[acp] + NADH + H+ (R04955, EC 1.3.1.9). Catalysed by enoyl-[acyl-carrier protein] reductase I: fabI. Alternatively: Hexanoyl-[acp] + NADP+ <=> trans-Hex-2-enoyl-[acp] + NADPH + H+ (R04956, EC 1.3.1.10). Catalysed by enoyl-[acyl-carrier protein] reductase I: fabI.
Step 9: Hexanoyl-[acp] + Malonyl-[acyl-carrier protein] => 3-Oxooctanoyl-[acp]. Hexanoyl-[acp] + Malonyl-[acyl-carrier protein] <=> 3-Oxooctanoyl-[acp] + CO2 + Acyl-carrier protein (R04957, EC 2.3.1.179, 2.3.1.41). Catalysed by 3-oxoacyl-[acyl-carrier-protein] synthase I: fabB; 3-oxoacyl-[acyl-carrier-protein] synthase II: fabF, OXU80_10425, OXU80_10430.
Step 10: 3-Oxooctanoyl-[acp] <=> (3R)-3-Hydroxyoctanoyl-[acyl-carrier protein]. (3R)-3-Hydroxyoctanoyl-[acyl-carrier protein] + NADP+ <=> 3-Oxooctanoyl-[acp] + NADPH + H+ (R04536, EC 1.1.1.100). Catalysed by 3-oxoacyl-[acyl-carrier protein] reductase: OXU80_05200, OXU80_05580, fabG, OXU80_10715, OXU80_25750.
Step 11: (3R)-3-Hydroxyoctanoyl-[acyl-carrier protein] <=> trans-Oct-2-enoyl-[acp]. (3R)-3-Hydroxyoctanoyl-[acyl-carrier protein] <=> trans-Oct-2-enoyl-[acp] + H2O (R04537, EC 4.2.1.59). Catalysed by 3-hydroxyacyl-[acyl-carrier protein] dehydratase / trans-2-decenoyl-[acyl-carrier protein] isomerase: fabA; 3-hydroxyacyl-[acyl-carrier-protein] dehydratase: fabZ.
Step 12: trans-Oct-2-enoyl-[acp] <=> Octanoyl-[acp]. Octanoyl-[acp] + NAD+ <=> trans-Oct-2-enoyl-[acp] + NADH + H+ (R04958, EC 1.3.1.9). Catalysed by enoyl-[acyl-carrier protein] reductase I: fabI. Alternatively: Octanoyl-[acp] + NADP+ <=> trans-Oct-2-enoyl-[acp] + NADPH + H+ (R04959, EC 1.3.1.10). Catalysed by enoyl-[acyl-carrier protein] reductase I: fabI.
Step 13: Octanoyl-[acp] + Malonyl-[acyl-carrier protein] => 3-Oxodecanoyl-[acp]. Octanoyl-[acp] + Malonyl-[acyl-carrier protein] <=> 3-Oxodecanoyl-[acp] + CO2 + Acyl-carrier protein (R04960, EC 2.3.1.179, 2.3.1.41). Catalysed by 3-oxoacyl-[acyl-carrier-protein] synthase I: fabB; 3-oxoacyl-[acyl-carrier-protein] synthase II: fabF, OXU80_10425, OXU80_10430.
Step 14: 3-Oxodecanoyl-[acp] <=> (3R)-3-Hydroxydecanoyl-[acyl-carrier protein]. (3R)-3-Hydroxydecanoyl-[acyl-carrier protein] + NADP+ <=> 3-Oxodecanoyl-[acp] + NADPH (R04534, EC 1.1.1.100). Catalysed by 3-oxoacyl-[acyl-carrier protein] reductase: OXU80_05200, OXU80_05580, fabG, OXU80_10715, OXU80_25750.
Step 15: (3R)-3-Hydroxydecanoyl-[acyl-carrier protein] <=> trans-Dec-2-enoyl-[acp]. (3R)-3-Hydroxydecanoyl-[acyl-carrier protein] <=> trans-Dec-2-enoyl-[acp] + H2O (R04535, EC 4.2.1.59). Catalysed by 3-hydroxyacyl-[acyl-carrier protein] dehydratase / trans-2-decenoyl-[acyl-carrier protein] isomerase: fabA; 3-hydroxyacyl-[acyl-carrier-protein] dehydratase: fabZ.
Step 16: trans-Dec-2-enoyl-[acp] <=> Decanoyl-[acp]. Decanoyl-[acp] + NAD+ <=> trans-Dec-2-enoyl-[acp] + NADH + H+ (R04961, EC 1.3.1.9). Catalysed by enoyl-[acyl-carrier protein] reductase I: fabI. Alternatively: Decanoyl-[acp] + NADP+ <=> trans-Dec-2-enoyl-[acp] + NADPH + H+ (R04962, EC 1.3.1.10). Catalysed by enoyl-[acyl-carrier protein] reductase I: fabI.
Step 17: Decanoyl-[acp] + Malonyl-[acyl-carrier protein] => 3-Oxododecanoyl-[acp]. Decanoyl-[acp] + Malonyl-[acyl-carrier protein] <=> 3-Oxododecanoyl-[acp] + CO2 + Acyl-carrier protein (R04963, EC 2.3.1.179, 2.3.1.41). Catalysed by 3-oxoacyl-[acyl-carrier-protein] synthase I: fabB; 3-oxoacyl-[acyl-carrier-protein] synthase II: fabF, OXU80_10425, OXU80_10430.
Step 18: 3-Oxododecanoyl-[acp] <=> (3R)-3-Hydroxydodecanoyl-[acyl-carrier protein]. (3R)-3-Hydroxydodecanoyl-[acyl-carrier protein] + NADP+ <=> 3-Oxododecanoyl-[acp] + NADPH + H+ (R04964, EC 1.1.1.100). Catalysed by 3-oxoacyl-[acyl-carrier protein] reductase: OXU80_05200, OXU80_05580, fabG, OXU80_10715, OXU80_25750.
Step 19: (3R)-3-Hydroxydodecanoyl-[acyl-carrier protein] <=> trans-Dodec-2-enoyl-[acp]. (3R)-3-Hydroxydodecanoyl-[acyl-carrier protein] <=> trans-Dodec-2-enoyl-[acp] + H2O (R04965, EC 4.2.1.59). Catalysed by 3-hydroxyacyl-[acyl-carrier protein] dehydratase / trans-2-decenoyl-[acyl-carrier protein] isomerase: fabA; 3-hydroxyacyl-[acyl-carrier-protein] dehydratase: fabZ.
Step 20: trans-Dodec-2-enoyl-[acp] <=> Dodecanoyl-[acyl-carrier protein]. Dodecanoyl-[acyl-carrier protein] + NAD+ <=> trans-Dodec-2-enoyl-[acp] + NADH + H+ (R04724, EC 1.3.1.9). Catalysed by enoyl-[acyl-carrier protein] reductase I: fabI. Alternatively: Dodecanoyl-[acyl-carrier protein] + NADP+ <=> trans-Dodec-2-enoyl-[acp] + NADPH + H+ (R04725, EC 1.3.1.10). Catalysed by enoyl-[acyl-carrier protein] reductase I: fabI.
Step 21: Dodecanoyl-[acyl-carrier protein] + Malonyl-[acyl-carrier protein] => 3-Oxotetradecanoyl-[acp]. Dodecanoyl-[acyl-carrier protein] + Malonyl-[acyl-carrier protein] <=> 3-Oxotetradecanoyl-[acp] + CO2 + Acyl-carrier protein (R04726, EC 2.3.1.179, 2.3.1.41). Catalysed by 3-oxoacyl-[acyl-carrier-protein] synthase I: fabB; 3-oxoacyl-[acyl-carrier-protein] synthase II: fabF, OXU80_10425, OXU80_10430.
Step 22: 3-Oxotetradecanoyl-[acp] <=> (3R)-3-Hydroxytetradecanoyl-[acyl-carrier protein]. (3R)-3-Hydroxytetradecanoyl-[acyl-carrier protein] + NADP+ <=> 3-Oxotetradecanoyl-[acp] + NADPH + H+ (R04566, EC 1.1.1.100). Catalysed by 3-oxoacyl-[acyl-carrier protein] reductase: OXU80_05200, OXU80_05580, fabG, OXU80_10715, OXU80_25750.
Step 23: (3R)-3-Hydroxytetradecanoyl-[acyl-carrier protein] <=> trans-Tetradec-2-enoyl-[acp]. (3R)-3-Hydroxytetradecanoyl-[acyl-carrier protein] <=> trans-Tetradec-2-enoyl-[acp] + H2O (R04568, EC 4.2.1.59). Catalysed by 3-hydroxyacyl-[acyl-carrier protein] dehydratase / trans-2-decenoyl-[acyl-carrier protein] isomerase: fabA; 3-hydroxyacyl-[acyl-carrier-protein] dehydratase: fabZ.
Step 24: trans-Tetradec-2-enoyl-[acp] <=> Tetradecanoyl-[acp]. Tetradecanoyl-[acp] + NAD+ <=> trans-Tetradec-2-enoyl-[acp] + NADH + H+ (R04966, EC 1.3.1.9). Catalysed by enoyl-[acyl-carrier protein] reductase I: fabI. Alternatively: Tetradecanoyl-[acp] + NADP+ <=> trans-Tetradec-2-enoyl-[acp] + NADPH + H+ (R04967, EC 1.3.1.10). Catalysed by enoyl-[acyl-carrier protein] reductase I: fabI.
Step 25: Tetradecanoyl-[acp] + Malonyl-[acyl-carrier protein] => 3-Oxohexadecanoyl-[acp]. Tetradecanoyl-[acp] + Malonyl-[acyl-carrier protein] <=> 3-Oxohexadecanoyl-[acp] + CO2 + Acyl-carrier protein (R04968, EC 2.3.1.179, 2.3.1.41). Catalysed by 3-oxoacyl-[acyl-carrier-protein] synthase I: fabB; 3-oxoacyl-[acyl-carrier-protein] synthase II: fabF, OXU80_10425, OXU80_10430.
Step 26: 3-Oxohexadecanoyl-[acp] <=> (3R)-3-Hydroxypalmitoyl-[acyl-carrier protein]. (3R)-3-Hydroxypalmitoyl-[acyl-carrier protein] + NADP+ <=> 3-Oxohexadecanoyl-[acp] + NADPH + H+ (R04543, EC 1.1.1.100). Catalysed by 3-oxoacyl-[acyl-carrier protein] reductase: OXU80_05200, OXU80_05580, fabG, OXU80_10715, OXU80_25750.
Step 27: (3R)-3-Hydroxypalmitoyl-[acyl-carrier protein] <=> trans-Hexadec-2-enoyl-[acp]. (3R)-3-Hydroxypalmitoyl-[acyl-carrier protein] <=> trans-Hexadec-2-enoyl-[acp] + H2O (R04544, EC 4.2.1.59). Catalysed by 3-hydroxyacyl-[acyl-carrier protein] dehydratase / trans-2-decenoyl-[acyl-carrier protein] isomerase: fabA; 3-hydroxyacyl-[acyl-carrier-protein] dehydratase: fabZ.
Step 28: trans-Hexadec-2-enoyl-[acp] <=> Hexadecanoyl-[acp]. Hexadecanoyl-[acp] + NAD+ <=> trans-Hexadec-2-enoyl-[acp] + NADH + H+ (R04969, EC 1.3.1.9). Catalysed by enoyl-[acyl-carrier protein] reductase I: fabI. Alternatively: Hexadecanoyl-[acp] + NADP+ <=> trans-Hexadec-2-enoyl-[acp] + NADPH + H+ (R04970, EC 1.3.1.10). Catalysed by enoyl-[acyl-carrier protein] reductase I: fabI.

[Reaction sequence 2 (genes listed for only part of it)]
Step 1: Acetyl-CoA <=> Malonyl-CoA. ATP + Acetyl-CoA + HCO3- <=> ADP + Orthophosphate + Malonyl-CoA (R00742, EC 6.4.1.2). Catalysed by acetyl-CoA carboxylase, biotin carboxylase subunit: accC (OXU80_06920), accC (OXU80_12925); acetyl-CoA carboxylase carboxyl transferase subunit alpha: OXU80_06685; acetyl-CoA carboxylase carboxyl transferase subunit beta: accD (OXU80_01770); acetyl-CoA carboxylase biotin carboxyl carrier protein: accB (OXU80_06915), accB (OXU80_12920).
Step 2: Malonyl-CoA => Malonyl-[acyl-carrier protein]. Malonyl-CoA + Acyl-carrier protein <=> CoA + Malonyl-[acyl-carrier protein] (R01626, EC 2.3.1.39). Catalysed by [acyl-carrier-protein] S-malonyltransferase: fabD (OXU80_09560).
Step 3: From the substrate of step 1: Acetyl-CoA => Acetyl-[acyl-carrier protein]. Reaction R01624. No gene is listed for this step.
Step 4: Acetyl-[acyl-carrier protein] + Malonyl-[acyl-carrier protein] => Acetoacetyl-[acp]. Reaction R04355 (fabB, fabF, OXU80_10425, OXU80_10430), as in step 1 of reaction sequence 1.
* Alternative to steps 3-4: Acetyl-CoA + Malonyl-[acyl-carrier protein] => Acetoacetyl-[acp]. Acetyl-CoA + Malonyl-[acyl-carrier protein] <=> Acetoacetyl-[acp] + CoA + CO2 (R10707, EC 2.3.1.180). Catalysed by 3-oxoacyl-[acyl-carrier-protein] synthase III: OXU80_16295.

[Further reactions]
* Hexadecanoic acid => Palmitoyl-CoA. ATP + Hexadecanoic acid + CoA <=> AMP + Palmitoyl-CoA + Diphosphate (R01280, EC 6.2.1.3). Catalysed by long-chain-fatty-acid---CoA ligase: OXU80_19960.
* Acyl-[acyl-carrier protein] + Malonyl-[acyl-carrier protein] => 3-Oxoacyl-[acyl-carrier protein]. Acyl-[acyl-carrier protein] + Malonyl-[acyl-carrier protein] <=> 3-Oxoacyl-[acyl-carrier protein] + CO2 + Acyl-carrier protein (R02768, EC 2.3.1.179, 2.3.1.41). Catalysed by 3-oxoacyl-[acyl-carrier-protein] synthase I: fabB; 3-oxoacyl-[acyl-carrier-protein] synthase II: fabF, OXU80_10425, OXU80_10430.
* 3-Oxoacyl-[acyl-carrier protein] <=> (3R)-3-Hydroxyacyl-[acyl-carrier protein]. (3R)-3-Hydroxyacyl-[acyl-carrier protein] + NADP+ <=> 3-Oxoacyl-[acyl-carrier protein] + NADPH + H+ (R02767, EC 1.1.1.100). Catalysed by 3-oxoacyl-[acyl-carrier protein] reductase: OXU80_05200, OXU80_05580, fabG, OXU80_10715, OXU80_25750.
* (3R)-3-Hydroxyacyl-[acyl-carrier protein] <=> trans-2,3-Dehydroacyl-[acyl-carrier protein]. (3R)-3-Hydroxyacyl-[acyl-carrier protein] <=> trans-2,3-Dehydroacyl-[acyl-carrier protein] + H2O (R10208, EC 4.2.1.59). Catalysed by 3-hydroxyacyl-[acyl-carrier protein] dehydratase / trans-2-decenoyl-[acyl-carrier protein] isomerase: fabA; 3-hydroxyacyl-[acyl-carrier-protein] dehydratase: fabZ.
* trans-2,3-Dehydroacyl-[acyl-carrier protein] <=> Acyl-[acyl-carrier protein]. Acyl-[acyl-carrier protein] + NAD+ <=> trans-2,3-Dehydroacyl-[acyl-carrier protein] + NADH + H+ (R01403, EC 1.3.1.9). Catalysed by enoyl-[acyl-carrier protein] reductase I: fabI.
* trans-2,3-Dehydroacyl-[acyl-carrier protein] <=> Acyl-[acyl-carrier protein]. Acyl-[acyl-carrier protein] + NADP+ <=> trans-2,3-Dehydroacyl-[acyl-carrier protein] + NADPH + H+ (R01404, EC 1.3.1.10). Catalysed by enoyl-[acyl-carrier protein] reductase I: fabI.
* Hexadecanoyl-[acp] + Malonyl-[acyl-carrier protein] => 3-Oxostearoyl-[acp]. Hexadecanoyl-[acp] + Malonyl-[acyl-carrier protein] <=> 3-Oxostearoyl-[acp] + Acyl-carrier protein + CO2 (R07762, EC 2.3.1.179, 2.3.1.41). Catalysed by 3-oxoacyl-[acyl-carrier-protein] synthase I: fabB; 3-oxoacyl-[acyl-carrier-protein] synthase II: fabF, OXU80_10425, OXU80_10430.
* 3-Oxostearoyl-[acp] <=> (3R)-3-Hydroxyoctadecanoyl-[acyl-carrier protein]. 3-Oxostearoyl-[acp] + NADPH + H+ <=> (3R)-3-Hydroxyoctadecanoyl-[acyl-carrier protein] + NADP+ (R07763, EC 1.1.1.100). Catalysed by 3-oxoacyl-[acyl-carrier protein] reductase: OXU80_05200, OXU80_05580, fabG, OXU80_10715, OXU80_25750.
* (3R)-3-Hydroxyoctadecanoyl-[acyl-carrier protein] <=> (2E)-Octadecenoyl-[acp]. (3R)-3-Hydroxyoctadecanoyl-[acyl-carrier protein] <=> (2E)-Octadecenoyl-[acp] + H2O (R07764, EC 2.3.1.-, 4.2.1.-). Catalysed by 3-hydroxyacyl-[acyl-carrier-protein] dehydratase: fabZ.
* (2E)-Octadecenoyl-[acp] <=> Octadecanoyl-[acyl-carrier protein]. (2E)-Octadecenoyl-[acp] + NADH + H+ <=> Octadecanoyl-[acyl-carrier protein] + NAD+ (R07765, EC 1.3.1.9). Catalysed by enoyl-[acyl-carrier protein] reductase I: fabI.
* trans-Dec-2-enoyl-[acp] <=> cis-Dec-3-enoyl-[acp] (R07639, EC 5.3.3.14). Catalysed by 3-hydroxyacyl-[acyl-carrier protein] dehydratase / trans-2-decenoyl-[acyl-carrier protein] isomerase: fabA.
* Long-chain fatty acid => Long-chain acyl-CoA. ATP + Long-chain fatty acid + CoA <=> AMP + Diphosphate + Long-chain acyl-CoA (R00390, EC 6.2.1.3). Catalysed by long-chain-fatty-acid---CoA ligase: OXU80_19960.

The pathway described above: Fatty acid biosynthesis - Antarcticirhabdus aurantiaca
KEGG pathway jav00061
Class: Metabolism > Lipid metabolism

[Modules complete in this genome]
* beta-Oxidation, acyl-CoA synthesis (M00086)
* Fatty acid biosynthesis, initiation (M00082)
* Fatty acid biosynthesis, elongation (M00083)
